A KEGG organism pathway
Organism: Owariibacterium komagatae (Prokaryotes > Bacteria > Clostridia > Owariibacterium)
The steps and any description are KEGG's general ones. This genome's genes are matched to them by orthology.
Only part of this genome's gene assignments is listed here.

Reaction sequence 1 (genes listed for only part of it)
Step 1: L-Arginine => Agmatine. L-Arginine <=> Agmatine + CO2 (R00566, EC 4.1.1.19). Catalysed by arginine decarboxylase: Ruko_33300.
Step 2: Agmatine => Putrescine. Agmatine + H2O <=> Putrescine + Urea (R01157, EC 3.5.3.11). Catalysed by agmatinase: speB (Ruko_13040).
Step 3: New starting compound: S-Adenosyl-L-methionine => S-Adenosylmethioninamine. Reaction R00178.
Step 4: S-Adenosylmethioninamine + Putrescine => Spermidine. Reaction R01920.

Further reactions
  N4-Acetylaminobutanal => 4-Acetamidobutanoate. N4-Acetylaminobutanal + NAD+ + H2O <=> 4-Acetamidobutanoate + NADH + H+ (R05050, EC 1.2.1.3). Catalysed by aldehyde dehydrogenase (NAD+): Ruko_31430.
  (S)-1-Pyrroline-5-carboxylate <=> L-Proline. L-Proline + NADP+ <=> (S)-1-Pyrroline-5-carboxylate + NADPH + H+ (R01251, EC 1.5.1.2). Catalysed by pyrroline-5-carboxylate reductase: proC (Ruko_26360).
  (S)-1-Pyrroline-5-carboxylate <=> L-Proline. L-Proline + NAD+ <=> (S)-1-Pyrroline-5-carboxylate + NADH + H+ (R01248, EC 1.5.1.2). Catalysed by pyrroline-5-carboxylate reductase: proC.
  L-Arginine => L-Ornithine. L-Arginine + H2O <=> L-Ornithine + Urea (R00551, EC 3.5.3.1). Catalysed by arginase: Ruko_15480.
  4-Aminobutyraldehyde => 4-Aminobutanoate. 4-Aminobutyraldehyde + NADP+ + H2O <=> 4-Aminobutanoate + NADPH + H+ (R01986, EC 1.2.1.3). Catalysed by aldehyde dehydrogenase (NAD+): Ruko_31430.
  4-Aminobutyraldehyde => 4-Aminobutanoate. 4-Aminobutyraldehyde + NAD+ + H2O <=> 4-Aminobutanoate + NADH + H+ (R02549, EC 1.2.1.3). Catalysed by aldehyde dehydrogenase (NAD+): Ruko_31430.
  Creatinine => N-Methylhydantoin. Creatinine + H2O <=> N-Methylhydantoin + Ammonia (R02922, EC 3.5.4.21). Catalysed by cytosine/creatinine deaminase: codA (Ruko_33620).
  L-1-Pyrroline-3-hydroxy-5-carboxylate => Hydroxyproline. Hydroxyproline + NAD+ <=> L-1-Pyrroline-3-hydroxy-5-carboxylate + NADH + H+ (R03291, EC 1.5.1.2). Catalysed by pyrroline-5-carboxylate reductase: proC.
  L-1-Pyrroline-3-hydroxy-5-carboxylate => Hydroxyproline. Hydroxyproline + NADP+ <=> L-1-Pyrroline-3-hydroxy-5-carboxylate + NADPH + H+ (R03293, EC 1.5.1.2). Catalysed by pyrroline-5-carboxylate reductase: proC.

The pathway described above: Arginine and proline metabolism - Owariibacterium komagatae
KEGG pathway oko00330
Class: Metabolism > Amino acid metabolism

Modules complete in this genome
  Proline biosynthesis, glutamate => proline (M00015)
